L-methionine biosynthesis via salvage pathway in Methylobacterium tarhaniae

Class: Amino-acid biosynthesis. Proteins placed by automatic annotation (unreviewed entries).

Sub-pathway: S-methyl-5-thio-alpha-D-ribose 1-phosphate from S-methyl-5'-thioadenosine (phosphorylase route)
Step 1 of 1: S-methyl-5'-thioadenosine phosphorylase (EC 2.4.2.28). Genes: mtnP (VQ03_03475, A0A0J6TEJ8)
  S-methyl-5'-thioadenosine + phosphate = 5-(methylsulfanyl)-alpha-D-ribose 1-phosphate + adenine [RHEA:11852]

Sub-pathway: L-methionine from S-methyl-5-thio-alpha-D-ribose 1-phosphate
Step 1 of 6: S-methyl-5-thioribose-1-phosphate isomerase (EC 5.3.1.23). Genes: mtnA (VQ03_21630, A0A0J6SPB4)
  5-(methylsulfanyl)-alpha-D-ribose 1-phosphate = 5-(methylsulfanyl)-D-ribulose 1-phosphate [RHEA:19989]
  5-deoxy-alpha-D-ribose 1-phosphate = 5-deoxy-D-ribulose 1-phosphate [RHEA:61296]
